Organism: Schizosaccharomyces octosporus yFS286. Proteins placed by automatic annotation (unreviewed entries).

Sub-pathway: lanosterol from farnesyl diphosphate
Step 1 of 3: squalene synthase (EC 2.5.1.21). Genes: SOCG_03553 (S9Q3V4)
  2 (2E,6E)-farnesyl diphosphate + NADH + H(+) = squalene + 2 diphosphate + NAD(+) [RHEA:32299]
  2 (2E,6E)-farnesyl diphosphate + NADPH + H(+) = squalene + 2 diphosphate + NADP(+) [RHEA:32295]
Step 2 of 3: squalene monooxygenase (EC 1.14.14.17). Genes: SOCG_03564 (S9RK52)
  squalene + reduced [NADPH--hemoprotein reductase] + O2 = (S)-2,3-epoxysqualene + oxidized [NADPH--hemoprotein reductase] + H2O + H(+) [RHEA:25282]

Pathway: lanosterol biosynthesis (terpene metabolism) in Schizosaccharomyces octosporus yFS286.
